DNAI2
Organism: Homo sapiens
Evidence: text mining, prediction, high-throughput screens or automatic expansion of pathway diagrams; not curated as such by hand
Identifier: Q9GZS0
Protein name: Dynein axonemal intermediate chain 2

Text-mined or predicted regulation:
Transcription factors without a cited paper, each regulates transcription of DNAI2: CTCF, E2F1, EGR1, FOS, GATA2, GATA3, MITF, TAL1, ZNF263 [PAZAR, DoRothEA confidence D]; EBF1 [ENCODE-proximal]

Intercellular roles and location: extracellular, intracellular